# Bacterial chemotaxis - Ligilactobacillus acidipiscis
KEGG pathway laca02030
Organism: Ligilactobacillus acidipiscis (Prokaryotes > Bacteria > Bacilli > Ligilactobacillus)
Projected from a reference pathway through KEGG orthologs, so not all of it need apply to this organism.
Class: Cellular Processes > Cell motility

[Interactions and regulation (reference wiring, genes placed by orthology)]
  LAC1533_1870 [cheA] activates LAC1533_1868 [cheY] and LAC1533_1872 [cheB] by phosphorylation.
  LAC1533_1872 [cheB] activates and inhibits LAC1533_1860 [mcp]/LAC1533_1875 [mcp] by demethylation.
  LAC1533_1860 [mcp]/LAC1533_1875 [mcp] activates the complex of LAC1533_1867 [cheW]/LAC1533_1874 [cheW] + LAC1533_1870 [cheA].
  LAC1533_1868 [cheY] acts indirectly on the complex of LAC1533_1865 [fliN] + LAC1533_1866 [fliM] + LAC1533_1894 [fliG].
  LAC1533_1868 [cheY] dissociates from LAC1533_1869 [cheC].
  LAC1533_1869 [cheC] binds LAC1533_1873 [cheD].
  LAC1533_1873 [cheD] activates LAC1533_1860 [mcp]/LAC1533_1875 [mcp].
  The complex of LAC1533_1865 [fliN] + LAC1533_1866 [fliM] + LAC1533_1894 [fliG] acts indirectly on the complex of LAC1533_1901 [motA] + LAC1533_1900 [motB].
  LAC1533_1871 [cheR] activates and inhibits LAC1533_1860 [mcp]/LAC1533_1875 [mcp] by methylation.
  LAC1533_1865 [fliN] inhibits LAC1533_1868 [cheY] by dephosphorylation.

[Genes]
  LAC1533_1860: Methyl-accepting chemotaxis protein [K03406]
  LAC1533_1875: methyl-accepting chemotaxis protein [K03406]
  LAC1533_1870: Signal transduction histidine kinase CheA [K03407; EC 2.7.13.3]
  LAC1533_1867: Positive regulator of CheA protein activity (CheW) [K03408]
  LAC1533_1874: Positive regulator of CheA protein activity (CheW) [K03408]
  LAC1533_1868: two-component system chemotaxis family response regulator CheY [K03413]
  LAC1533_1869: Chemotaxis protein CheC--inhibitor of MCP methylation [K03410]
  LAC1533_1872: Chemotaxis response regulator protein-glutamate methylesterase CheB [K03412; EC 3.1.1.61, 3.5.1.44]
  LAC1533_1873: Chemotaxis protein CheD [K03411; EC 3.5.1.44]
  LAC1533_1871: Chemotaxis protein methyltransferase CheR [K00575; EC 2.1.1.80]
  LAC1533_1894: Flagellar motor switch protein FliG [K02410]
  LAC1533_1866: Flagellar motor switch protein FliM [K02416]
  LAC1533_1865: flagellar motor switch protein FliY [K02417]
  LAC1533_1901: Flagellar motor rotation protein MotA [K02556]
  LAC1533_1900: Flagellar motor rotation protein MotB [K02557]
